Clusters of the STRING functional association network
Organism: Segatella copri DSM 18205

Periplasmic binding proteins and sugar binding domain of LacI family, and Transcription regulator HTH, AraC- type: EFB36224.1, EFB36125.1, EFB35606.1, EFB35160.1, EFB34072.1, EFB34078.1
Two-component regulatory system, and Signal transduction histidine kinase, dimerisation/phosphoacceptor domain superfamily: EFB35778.1, rprY, EFB34666.1, EFB34667.1, EFB33874.1, EFB33875.1
Electron transport chain, and Oxidoreductase activity, acting on NAD(P)H: EFB36902.1, nuoN, EFB36821.1, EFB36822.1, nuoK, EFB36824.1, EFB36825.1, nuoH, EFB36827.1, nuoB, nuoA, EFB36830.1, EFB36831.1, EFB35836.1, EFB35443.1, rnfA, rnfE, rnfG, rnfD, rnfC, rnfB, EFB34548.1, EFB34549.1, EFB34275.1, EFB34060.1, EFB33962.1
Mixed, incl. NADH dehydrogenase activity, and Tryptophan metabolism: EFB36902.1, nuoN, EFB36821.1, EFB36822.1, nuoK, EFB36824.1, EFB36825.1, nuoH, EFB36827.1, nuoB, nuoA, EFB36830.1, EFB36831.1, EFB35836.1, EFB35443.1, EFB34275.1, EFB33962.1
NADH dehydrogenase activity, and Peptidase M16, N-terminal: nuoN, EFB36821.1, EFB36822.1, nuoK, EFB36824.1, EFB36825.1, nuoH, EFB36827.1, nuoB, nuoA, EFB35836.1, EFB34275.1
NADH dehydrogenase (quinone) activity: nuoN, EFB36821.1, nuoK, EFB36824.1, EFB36827.1, nuoB, nuoA
Electron transport: rnfE, rnfG, rnfD, rnfC, rnfB
Mixed, incl. Hexapeptide repeat of succinyl-transferase, and Helix_turn_helix, Lux Regulon: EFB35826.1, EFB35827.1, EFB35828.1, EFB35829.1, EFB35830.1
Mixed, incl. Citrate cycle (TCA cycle), and Valine, leucine and isoleucine biosynthesis: EFB36687.1, EFB36704.1, nifJ, leuB, EFB36404.1, leuD, leuC, leuA, ppdK, pepI, EFB36137.1, EFB35736.1, EFB35753.1, ilvD, ilvB, ilvN, ilvC, EFB35772.1, EFB35773.1, pyk, gdhA, EFB35551.1, EFB35552.1, ackA, pta, EFB35397.1, EFB35398.1, EFB35399.1, EFB35514.1, ilvA, pckA, EFB35067.1, EFB34907.1, EFB34908.1, EFB34909.1, EFB34910.1, EFB34846.1, EFB34847.1, EFB34669.1, EFB34565.1, EFB34481.1, thrC, EFB34455.1, EFB34302.1, sdhC, sdhA, EFB34335.1, ilvE
Citrate cycle (TCA cycle), and Pyruvate metabolism: EFB36687.1, EFB36704.1, nifJ, ppdK, pepI, EFB36137.1, EFB35736.1, EFB35753.1, EFB35772.1, EFB35773.1, pyk, gdhA, EFB35551.1, EFB35552.1, ackA, pta, EFB35397.1, EFB35398.1, EFB35399.1, EFB35514.1, pckA, EFB34907.1, EFB34908.1, EFB34909.1, EFB34910.1, EFB34846.1, EFB34847.1, EFB34669.1, EFB34565.1, EFB34455.1, EFB34302.1, sdhC, sdhA, EFB34335.1
DNA-binding transcription factor activity, and Primosome: EFB36705.1, EFB36739.1, EFB36762.1, EFB36613.1, EFB36617.1, EFB36618.1, dnaB, perR, EFB36416.1, EFB36173.1, dnaG, EFB35999.1, EFB36003.1, EFB36025.1, EFB35852.1, EFB35853.1, EFB35535.1, EFB35536.1, EFB35097.1, EFB34772.1, EFB34559.1, EFB33980.1
Mixed, incl. RNA polymerase sigma-70, and WYL domain: EFB36762.1, EFB36613.1, EFB36617.1, dnaB, EFB36173.1, dnaG, EFB35999.1, EFB36003.1, EFB35852.1, EFB35853.1, EFB35097.1, EFB34772.1, EFB33980.1
WYL domain, and Homologous recombination: EFB36762.1, EFB35999.1, EFB35097.1, EFB34772.1, EFB33980.1
RNA polymerase sigma-70, and Primosome: EFB36613.1, EFB36617.1, dnaB, EFB36173.1, dnaG, EFB36003.1
Citrate cycle (TCA cycle), and Glutamate metabolic process: EFB36687.1, nifJ, ppdK, EFB36137.1, EFB35753.1, EFB35772.1, EFB35773.1, pyk, gdhA, EFB35514.1, pckA, EFB34907.1, EFB34908.1, EFB34909.1, EFB34910.1, EFB34846.1, EFB34847.1, EFB34669.1, EFB34565.1, EFB34455.1, sdhC, sdhA, EFB34335.1
Pyruvate metabolism, and Glutamate metabolic process: EFB36687.1, nifJ, ppdK, EFB36137.1, EFB35753.1, pyk, gdhA, EFB35514.1, pckA, EFB34907.1, EFB34908.1, EFB34909.1, EFB34910.1, EFB34846.1, EFB34847.1, EFB34565.1, EFB34455.1
Helix_turn_helix, arabinose operon control protein: EFB36705.1, EFB36739.1, EFB36618.1, EFB36025.1, EFB35535.1, EFB35536.1
Mixed, incl. Isoprenoid metabolic process, and Ubiquinone and other terpenoid-quinone biosynthesis: EFB36918.1, EFB36854.1, menA, ispE, EFB36429.1, EFB36430.1, EFB36431.1, EFB35943.1, cdsA, EFB36067.1, EFB36074.1, EFB36076.1, EFB36078.1, EFB36079.1, EFB36080.1, menD, menB, menG, EFB36116.1, EFB36153.1, EFB36154.1, EFB35356.1, EFB35416.1, ispH, psd, EFB35480.1, ispD, dxr, EFB35155.1, ispF, uppS, ispG, EFB34324.1, EFB34037.1, EFB34038.1, EFB34039.1, dxs
Ubiquinone and other terpenoid-quinone biosynthesis, and Glycerophospholipid metabolism: EFB36918.1, EFB36854.1, menA, EFB35943.1, cdsA, EFB36074.1, EFB36076.1, EFB36078.1, EFB36079.1, EFB36080.1, menD, menB, menG, EFB36116.1, EFB36153.1, EFB36154.1, EFB35356.1, EFB35416.1, psd, EFB35480.1, uppS, EFB34324.1, EFB34037.1, EFB34038.1, EFB34039.1
Ubiquinone and other terpenoid-quinone biosynthesis, and Polyprenyl synthetase: menA, EFB36074.1, EFB36076.1, EFB36078.1, EFB36079.1, EFB36080.1, menD, menB, menG, EFB36153.1, EFB36154.1, EFB35416.1, uppS, EFB34324.1
Ubiquinone and other terpenoid-quinone biosynthesis: EFB36079.1, EFB36080.1, menD, menB, EFB36153.1, EFB36154.1
Pyruvate ferredoxin/flavodoxin oxidoreductase, and 4Fe-4S dicluster domain: nifJ, EFB34907.1, EFB34908.1, EFB34909.1, EFB34910.1
Polyprenyl synthetase, and Prenyltransferase activity: menA, menG, EFB35416.1, uppS, EFB34324.1
Glycerolipid metabolic process, and YegS/DAGK, C-terminal domain: EFB36918.1, EFB36854.1, EFB35943.1, cdsA, EFB36116.1, psd, EFB35480.1, EFB34037.1
Isoprene biosynthesis, and Dimethylallyl diphosphate metabolic process: ispE, EFB36429.1, EFB36430.1, EFB36431.1, EFB36067.1, ispH, ispD, dxr, EFB35155.1, ispF, ispG, dxs
Isopentenyl diphosphate metabolic process: ispE, ispH, ispD, EFB35155.1, ispF, ispG
Mixed, incl. Porin activity, and Peptidoglycan binding: EFB36958.1, EFB36816.1, EFB36817.1, EFB36819.1, EFB36655.1, EFB36684.1, EFB36516.1, EFB36517.1, EFB36524.1, EFB36414.1, EFB36425.1, EFB36428.1, EFB36268.1, EFB36305.1, rumA, EFB36249.1, EFB36251.1, EFB36176.1, EFB36177.1, EFB36104.1, EFB36112.1, EFB35744.1, EFB35632.1, EFB35633.1, EFB35634.1, EFB35635.1, EFB35637.1, EFB35318.1, EFB35094.1, EFB35232.1, EFB35235.1, EFB35282.1, EFB34926.1, EFB34408.1, EFB34462.1, EFB34464.1, EFB34182.1, EFB34130.1, EFB34137.1, EFB34040.1, EFB34098.1, EFB33822.1, EFB33852.1, EFB33853.1, EFB33716.1
Mixed, incl. Porin activity, and Peptidoglycan binding: EFB36958.1, EFB36816.1, EFB36817.1, EFB36819.1, EFB36655.1, EFB36684.1, EFB36516.1, EFB36517.1, EFB36524.1, EFB36414.1, EFB36425.1, EFB36428.1, EFB36268.1, EFB36305.1, rumA, EFB36249.1, EFB36251.1, EFB36176.1, EFB36177.1, EFB36104.1, EFB36112.1, EFB35744.1, EFB35318.1, EFB35094.1, EFB35232.1, EFB35235.1, EFB35282.1, EFB34926.1, EFB34408.1, EFB34462.1, EFB34464.1, EFB34182.1, EFB34130.1, EFB34137.1, EFB34040.1, EFB34098.1, EFB33822.1, EFB33852.1, EFB33853.1, EFB33716.1
Mixed, incl. Porin activity, and Domain of unknown function DUF4369: EFB36816.1, EFB36817.1, EFB36819.1, EFB36655.1, EFB36516.1, EFB36517.1, EFB36524.1, EFB36414.1, EFB36428.1, EFB36305.1, EFB36251.1, EFB36176.1, EFB36177.1, EFB36104.1, EFB36112.1, EFB35318.1, EFB35094.1, EFB35235.1, EFB35282.1, EFB34926.1, EFB34408.1, EFB34462.1, EFB34464.1, EFB34182.1, EFB34137.1, EFB34040.1, EFB33822.1, EFB33852.1, EFB33853.1, EFB33716.1
Mixed, incl. Lipid transporter activity, and Domain of unknown function DUF4369: EFB36816.1, EFB36817.1, EFB36819.1, EFB36655.1, EFB36516.1, EFB36517.1, EFB36428.1, EFB36305.1, EFB36251.1, EFB36176.1, EFB36177.1, EFB36112.1, EFB35318.1, EFB35094.1, EFB35235.1, EFB35282.1, EFB34926.1, EFB34408.1, EFB34462.1, EFB34182.1, EFB34137.1, EFB34040.1, EFB33852.1, EFB33853.1, EFB33716.1
Mixed, incl. Lipid transporter activity, and PPIC-type PPIASE domain: EFB36816.1, EFB36817.1, EFB36819.1, EFB36516.1, EFB36517.1, EFB36305.1, EFB36251.1, EFB36176.1, EFB36177.1, EFB36112.1, EFB34182.1, EFB34040.1
Mixed, incl. Domain of unknown function DUF4369, and LysM domain: EFB36305.1, EFB36176.1, EFB36177.1, EFB36112.1, EFB34182.1
Lipid transporter activity, and PPIC-type PPIASE domain: EFB36816.1, EFB36817.1, EFB36819.1, EFB36251.1, EFB34040.1
Mixed, incl. Uncharacterised protein family (UPF0227), and Phosphate-selective porin O/P: EFB36655.1, EFB35318.1, EFB35094.1, EFB35235.1, EFB34408.1
Mixed, incl. Smr domain, and B3/4 domain: EFB36425.1, EFB36268.1, EFB35232.1, EFB34130.1, EFB34098.1
Pyruvate metabolism: ppdK, EFB36137.1, pyk, EFB35514.1, pckA, EFB34565.1, EFB34455.1
Mixed, incl. dGTP metabolic process, and Tetratricopeptide repeat: EFB35632.1, EFB35633.1, EFB35634.1, EFB35635.1, EFB35637.1
Mixed, incl. Membrane organization, and Peptidyl-prolyl cis-trans isomerase, PpiC-type: EFB36875.1, EFB36475.1, EFB36602.1, EFB36279.1, EFB36178.1, EFB36008.1, EFB36021.1, EFB36139.1, EFB35659.1, EFB35403.1, EFB35418.1, gldH, EFB35131.1, EFB35166.1, EFB35167.1, EFB35266.1, EFB35267.1, EFB35269.1, EFB35270.1, EFB34951.1, EFB34953.1, EFB34954.1, EFB34970.1, EFB34971.1, EFB34972.1, EFB34928.1, EFB34929.1, EFB34930.1, gldN, gldM, gldL, EFB34468.1, EFB34469.1, EFB34470.1, EFB34237.1, yfiO, EFB34128.1, EFB34059.1, EFB33863.1, EFB33839.1, EFB33666.1
Mostly uncharacterized, incl. Peptidoglycan glycosyltransferase activity, and C-type lectin fold: EFB36475.1, EFB36602.1, EFB36279.1, EFB36178.1, EFB35403.1, EFB35418.1, EFB35166.1, EFB35167.1, EFB35269.1, gldN, gldM, gldL, EFB34468.1, EFB34469.1, EFB34128.1, EFB34059.1, EFB33839.1, EFB33666.1
Mixed, incl. C-type lectin fold, and Outer membrane protein, bacterial: EFB36178.1, EFB35403.1, EFB35269.1, gldN, gldM, gldL, EFB34468.1, EFB34469.1, EFB34128.1, EFB34059.1
